One subsystem of Aliivibrio_sp__A21_bc65__testmultiplegenomes_RAST_fbamodel_SEED_model (TheMEMOLab/SalmonMicrobialGenomeAtlas_SMGA), a genome-scale metabolic model of Aliivibrio sp.: 14 reactions and 6 genes.
The model file names no subsystems; reactions are grouped by the subsystem or pathway that their identifiers have in BiGG, VMH, KEGG or MetaCyc, so a group may be only a fragment of its pathway.

1. (S)-3-Hydroxyhexadecanoyl-CoA hydro-lyase, EC 4.2.1.17, 4.2.1.74
   (S)-3-Hydroxyhexadecanoyl-CoA ⇌ H2O + (2E)-Hexadecenoyl-CoA  (cytosol_0)
   Genes: Aliivibrio_sp._A21_bc65__testmultiplegenomes.RAST.CDS.175 or Aliivibrio_sp._A21_bc65__testmultiplegenomes.RAST.CDS.3649 or Aliivibrio_sp._A21_bc65__testmultiplegenomes.RAST.CDS.2225

2. (S)-Hydroxyhexanoyl-CoA:NAD+ oxidoreductase, EC 1.1.1.211, 1.1.1.35
   NAD + (S)-Hydroxyhexanoyl-CoA ⇌ NADH + H+ + 3-Oxohexanoyl-CoA  (cytosol_0)
   Genes: Aliivibrio_sp._A21_bc65__testmultiplegenomes.RAST.CDS.175 or Aliivibrio_sp._A21_bc65__testmultiplegenomes.RAST.CDS.2225

3. butanoyl CoA acetyl CoA C butanoyltransferase, EC 2.3.1.16, 2.3.1.9
   Acetyl-CoA + Butyryl-CoA ⇌ CoA + 3-Oxohexanoyl-CoA  (cytosol_0)
   Genes: Aliivibrio_sp._A21_bc65__testmultiplegenomes.RAST.CDS.174 or Aliivibrio_sp._A21_bc65__testmultiplegenomes.RAST.CDS.2226

4. (S)-Hydroxyhexanoyl-CoA hydro-lyase, EC 4.2.1.-, 4.2.1.17, 4.2.1.74
   (S)-Hydroxyhexanoyl-CoA ⇌ H2O + (2E)-Hexenoyl-CoA  (cytosol_0)
   Genes: Aliivibrio_sp._A21_bc65__testmultiplegenomes.RAST.CDS.175 or Aliivibrio_sp._A21_bc65__testmultiplegenomes.RAST.CDS.3649 or Aliivibrio_sp._A21_bc65__testmultiplegenomes.RAST.CDS.2225

5. Hexanoyl-CoA:acetyl-CoA C-acyltransferase, EC 2.3.1.16
   Acetyl-CoA + Hexanoyl-CoA ⇌ CoA + 3-Oxooctanoyl-CoA  (cytosol_0)
   Genes: Aliivibrio_sp._A21_bc65__testmultiplegenomes.RAST.CDS.174 or Aliivibrio_sp._A21_bc65__testmultiplegenomes.RAST.CDS.2226

6. (S)-Hydroxydecanoyl-CoA hydro-lyase, EC 4.2.1.17, 4.2.1.74
   (S)-Hydroxydecanoyl-CoA ⇌ H2O + (2E)-Decenoyl-CoA  (cytosol_0)
   Genes: Aliivibrio_sp._A21_bc65__testmultiplegenomes.RAST.CDS.175 or Aliivibrio_sp._A21_bc65__testmultiplegenomes.RAST.CDS.2225 or Aliivibrio_sp._A21_bc65__testmultiplegenomes.RAST.CDS.3649

7. (S)-3-Hydroxydodecanoyl-CoA hydro-lyase, EC 4.2.1.17, 4.2.1.74
   (S)-3-Hydroxydodecanoyl-CoA ⇌ H2O + (2E)-Dodecenoyl-CoA  (cytosol_0)
   Genes: Aliivibrio_sp._A21_bc65__testmultiplegenomes.RAST.CDS.3649 or Aliivibrio_sp._A21_bc65__testmultiplegenomes.RAST.CDS.2225 or Aliivibrio_sp._A21_bc65__testmultiplegenomes.RAST.CDS.175

8. Octanoyl-CoA:acetyl-CoA C-acyltransferase, EC 2.3.1.16
   Acetyl-CoA + Octanoyl-CoA ⇌ CoA + 3-Oxodecanoyl-CoA  (cytosol_0)
   Genes: (Aliivibrio_sp._A21_bc65__testmultiplegenomes.RAST.CDS.174 or Aliivibrio_sp._A21_bc65__testmultiplegenomes.RAST.CDS.2226) or (Aliivibrio_sp._A21_bc65__testmultiplegenomes.RAST.CDS.2226 or Aliivibrio_sp._A21_bc65__testmultiplegenomes.RAST.CDS.174)

9. myristoyl-CoA:acetylCoA C-myristoyltransferase, EC 2.3.1.155, 2.3.1.16
   Acetyl-CoA + Myristoyl-CoA ⇌ CoA + 3-Oxopalmitoyl-CoA  (cytosol_0)
   Genes: Aliivibrio_sp._A21_bc65__testmultiplegenomes.RAST.CDS.2226 or Aliivibrio_sp._A21_bc65__testmultiplegenomes.RAST.CDS.174

10. (S)-Hydroxyoctanoyl-CoA hydro-lyase, EC 4.2.1.17, 4.2.1.74
   (S)-Hydroxyoctanoyl-CoA ⇌ H2O + (2E)-Octenoyl-CoA  (cytosol_0)
   Genes: Aliivibrio_sp._A21_bc65__testmultiplegenomes.RAST.CDS.3649 or Aliivibrio_sp._A21_bc65__testmultiplegenomes.RAST.CDS.2225 or Aliivibrio_sp._A21_bc65__testmultiplegenomes.RAST.CDS.175

11. Decanoyl-CoA:acetyl-CoA C-acyltransferase, EC 2.3.1.16
   Acetyl-CoA + Decanoyl-CoA ⇌ CoA + 3-Oxododecanoyl-CoA  (cytosol_0)
   Genes: (Aliivibrio_sp._A21_bc65__testmultiplegenomes.RAST.CDS.174 or Aliivibrio_sp._A21_bc65__testmultiplegenomes.RAST.CDS.2226) or (Aliivibrio_sp._A21_bc65__testmultiplegenomes.RAST.CDS.2226 or Aliivibrio_sp._A21_bc65__testmultiplegenomes.RAST.CDS.174)

12. Palmitoyl-CoA hydrolase, EC 3.1.2.2, 3.1.2.22
   H2O + Palmitoyl-CoA → CoA + H+ + Palmitate  (cytosol_0)
   Genes: Aliivibrio_sp._A21_bc65__testmultiplegenomes.RAST.CDS.476

13. (S)-3-Hydroxytetradecanoyl-CoA hydro-lyase, EC 4.2.1.17, 4.2.1.74
   (S)-3-Hydroxytetradecanoyl-CoA ⇌ H2O + (2E)-Tetradecenoyl-CoA  (cytosol_0)
   Genes: Aliivibrio_sp._A21_bc65__testmultiplegenomes.RAST.CDS.175 or Aliivibrio_sp._A21_bc65__testmultiplegenomes.RAST.CDS.3649 or Aliivibrio_sp._A21_bc65__testmultiplegenomes.RAST.CDS.2225

14. Lauroyl-CoA:acetyl-CoA C-acyltransferase, EC 2.3.1.16
   Acetyl-CoA + Lauroyl-CoA ⇌ CoA + 3-Oxotetradecanoyl-CoA  (cytosol_0)
   Genes: (Aliivibrio_sp._A21_bc65__testmultiplegenomes.RAST.CDS.174 or Aliivibrio_sp._A21_bc65__testmultiplegenomes.RAST.CDS.2226) or (Aliivibrio_sp._A21_bc65__testmultiplegenomes.RAST.CDS.174 or Aliivibrio_sp._A21_bc65__testmultiplegenomes.RAST.CDS.2226)

Subsystem: Fatty acid elongation